Lipoprotein biosynthesis (N-acyl transfer) in Francisella opportunistica

Class: Protein modification. Proteins placed by automatic annotation (unreviewed entries).

Member: apolipoprotein N-acyltransferase (EC 2.3.1.269). Genes: lnt (CGC43_03560, A0A345JQX4)
  N-terminal S-1,2-diacyl-sn-glyceryl-L-cysteinyl-[lipoprotein] + a glycerophospholipid = N-acyl-S-1,2-diacyl-sn-glyceryl-L-cysteinyl-[lipoprotein] + a 2-acyl-sn-glycero-3-phospholipid + H(+) [RHEA:48228]
